# Selenocompound metabolism - Thiothrix subterranea
KEGG pathway tsb00450
Organism: Thiothrix subterranea (Prokaryotes > Bacteria > other Gammaproteobacteria > Thiothrix)
Derived from the reference map by orthology, which does not show that the pathway is active here.
Class: Metabolism > Metabolism of other amino acids

## Reactions
  Hydrogen selenide => Selenophosphoric acid. ATP + Hydrogen selenide + H2O <=> AMP + Selenophosphoric acid + Orthophosphate (R03595, EC 2.7.9.3). Catalysed by selenide, water dikinase: selD (HMY34_15570).
  Selenate => Adenylyl selenate. ATP + Selenate <=> Diphosphate + Adenylyl selenate (R04929, EC 2.7.7.4). Catalysed by sulfate adenylyltransferase: HMY34_07620, sat (HMY34_11170).
  Selenohomocysteine => L-Selenomethionine. Selenohomocysteine + 5-Methyltetrahydropteroyltri-L-glutamate <=> L-Selenomethionine + Tetrahydropteroyltri-L-glutamate (R09365, EC 2.1.1.13). Catalysed by 5-methyltetrahydrofolate--homocysteine methyltransferase: metH (HMY34_00025).
  L-Selenomethionine => Methaneselenol. L-Selenomethionine + H2O <=> Methaneselenol + Ammonia + 2-Oxobutanoate (R04770, EC 4.4.1.11). Catalysed by methionine-gamma-lyase: HMY34_07125.
  L-Selenomethionine => Selenomethionyl-tRNA(Met). ATP + L-Selenomethionine + tRNA(Met) <=> AMP + Diphosphate + Selenomethionyl-tRNA(Met) (R04773, EC 6.1.1.10). Catalysed by methionyl-tRNA synthetase: metG (HMY34_19105).
  Selenite => Hydrogen selenide. Hydrogen selenide + 3 NADP+ + 3 H2O <=> Selenite + 3 NADPH + 5 H+ (R03596, EC 1.8.1.9). Catalysed by thioredoxin reductase (NADPH): trxB (HMY34_00555).
  Methylselenic acid => Methaneselenol. 2 NADPH + 2 H+ + Methylselenic acid <=> 2 NADP+ + 2 H2O + Methaneselenol (R09372, EC 1.8.1.9). Catalysed by thioredoxin reductase (NADPH): trxB.
